Lipoprotein biosynthesis (N-acyl transfer) in Methylobacterium nonmethylotrophicum

Class: Protein modification. Proteins placed by automatic annotation (unreviewed entries).

Member: apolipoprotein N-acyltransferase (EC 2.3.1.269). Genes: lnt (EU555_27395, A0A4Z0NJ72)
  N-terminal S-1,2-diacyl-sn-glyceryl-L-cysteinyl-[lipoprotein] + a glycerophospholipid = N-acyl-S-1,2-diacyl-sn-glyceryl-L-cysteinyl-[lipoprotein] + a 2-acyl-sn-glycero-3-phospholipid + H(+) [RHEA:48228]
